L-lysine biosynthesis via AAA pathway in Trichosporon asahii var. asahii CBS 8904

Class: Amino-acid biosynthesis. Proteins placed by automatic annotation (unreviewed entries).

Sub-pathway: L-alpha-aminoadipate from 2-oxoglutarate
Step 1 of 5: homocitrate synthase (EC 2.3.3.14). Genes: A1Q2_06762 (K1WBF5)
  acetyl-CoA + 2-oxoglutarate + H2O = (2R)-homocitrate + CoA + H(+) [RHEA:12929]
Step 3 of 5: homoaconitate hydratase (EC 4.2.1.36). Genes: A1Q2_01148 (K1VVL0)
  (2R,3S)-homoisocitrate = cis-homoaconitate + H2O [RHEA:15485]

Sub-pathway: L-lysine from L-alpha-aminoadipate (fungal route)
Step 1 of 3: L-aminoadipate-semialdehyde dehydrogenase (EC 1.2.1.31); L-2-aminoadipate reductase (EC 1.2.1.95). Genes: A1Q2_07538 (K1VGM3)
  (S)-2-amino-6-oxohexanoate + NADP(+) + H2O = L-2-aminoadipate + NADPH + 2 H(+) [RHEA:12304]
  (S)-2-amino-6-oxohexanoate + NAD(+) + H2O = L-2-aminoadipate + NADH + 2 H(+) [RHEA:12308]
  (S)-2-amino-6-oxohexanoate + AMP + diphosphate + NADP(+) = L-2-aminoadipate + NADPH + ATP + H(+) [RHEA:46936]
Step 3 of 3: saccharopine dehydrogenase (NAD(+), L-lysine-forming) (EC 1.5.1.7). Genes: A1Q2_07627 (K1VG93)
  L-saccharopine + NAD(+) + H2O = L-lysine + 2-oxoglutarate + NADH + H(+) [RHEA:12440]
